L-histidine biosynthesis in Microbacterium oxydans

Class: Amino-acid biosynthesis. Proteins placed by automatic annotation (unreviewed entries).

Sub-pathway: L-histidine from 5-phospho-alpha-D-ribose 1-diphosphate
Step 1 of 9: ATP phosphoribosyltransferase (EC 2.4.2.17). Genes: hisG (RS83_02990, A0A0F0L6J1)
  1-(5-phospho-beta-D-ribosyl)-ATP + diphosphate = 5-phospho-alpha-D-ribose 1-diphosphate + ATP [RHEA:18473]
Step 2 of 9: phosphoribosyl-ATP diphosphatase (EC 3.6.1.31). Genes: hisE (RS83_02989, A0A0F0L5G4)
  1-(5-phospho-beta-D-ribosyl)-ATP + H2O = 1-(5-phospho-beta-D-ribosyl)-5'-AMP + diphosphate + H(+) [RHEA:22828]
Step 3 of 9: phosphoribosyl-AMP cyclohydrolase (EC 3.5.4.19); phosphoribosyl-ATP diphosphatase (EC 3.6.1.31). Genes: hisI (RS83_02992, A0A0F0L440)
  1-(5-phospho-beta-D-ribosyl)-5'-AMP + H2O = 1-(5-phospho-beta-D-ribosyl)-5-[(5-phospho-beta-D-ribosylamino)methylideneamino]imidazole-4-carboxamide [RHEA:20049]
  1-(5-phospho-beta-D-ribosyl)-ATP + H2O = 1-(5-phospho-beta-D-ribosyl)-5'-AMP + diphosphate + H(+) [RHEA:22828]
Step 4 of 9: 1-(5-phosphoribosyl)-5-[(5-phosphoribosylamino)methylideneamino]imidazole-4-carboxamide isomerase (EC 5.3.1.16). Genes: priA_1 (RS83_02491, A0A0F0L787)
  1-(5-phospho-beta-D-ribosyl)-5-[(5-phospho-beta-D-ribosylamino)methylideneamino]imidazole-4-carboxamide = 5-[(5-phospho-1-deoxy-D-ribulos-1-ylimino)methylamino]-1-(5-phospho-beta-D-ribosyl)imidazole-4-carboxamide [RHEA:15469]
Step 5 of 9: imidazole glycerol-phosphate synthase (EC 4.3.2.10). Genes: hisF (RS83_02991, A0A0F0L8R0)
  5-[(5-phospho-1-deoxy-D-ribulos-1-ylimino)methylamino]-1-(5-phospho-beta-D-ribosyl)imidazole-4-carboxamide + L-glutamine = D-erythro-1-(imidazol-4-yl)glycerol 3-phosphate + 5-amino-1-(5-phospho-beta-D-ribosyl)imidazole-4-carboxamide + L-glutamate + H(+) [RHEA:24793]
Step 5 of 9: imidazole glycerol-phosphate synthase (EC 4.3.2.10); glutaminase (EC 3.5.1.2). Genes: hisH (RS83_02489, A0A0F0LBR8)
  5-[(5-phospho-1-deoxy-D-ribulos-1-ylimino)methylamino]-1-(5-phospho-beta-D-ribosyl)imidazole-4-carboxamide + L-glutamine = D-erythro-1-(imidazol-4-yl)glycerol 3-phosphate + 5-amino-1-(5-phospho-beta-D-ribosyl)imidazole-4-carboxamide + L-glutamate + H(+) [RHEA:24793]
  L-glutamine + H2O = L-glutamate + NH4(+) [RHEA:15889]
Step 6 of 9: imidazoleglycerol-phosphate dehydratase (EC 4.2.1.19). Genes: hisB (RS83_02488, A0A0F0L9P6)
  D-erythro-1-(imidazol-4-yl)glycerol 3-phosphate = 3-(imidazol-4-yl)-2-oxopropyl phosphate + H2O [RHEA:11040]
Step 7 of 9: histidinol-phosphate transaminase (EC 2.6.1.9). Genes: hisC (RS83_02487, A0A0F0L8J4)
  L-histidinol phosphate + 2-oxoglutarate = 3-(imidazol-4-yl)-2-oxopropyl phosphate + L-glutamate [RHEA:23744]
Step 9 of 9: histidinol dehydrogenase (EC 1.1.1.23). Genes: hisD (RS83_02620, A0A0F0L7P4)
  L-histidinol + 2 NAD(+) + H2O = L-histidine + 2 NADH + 3 H(+) [RHEA:20641]
